One subsystem of KBase model GCF_000196235.1, a genome-scale metabolic model of Arthrobacter sp. FB24: 11 reactions and 22 genes.
The model file names no subsystems; reactions are grouped by the subsystem or pathway that their identifiers have in BiGG, VMH, KEGG or MetaCyc, so a group may be only a fragment of its pathway.

- H2O + N-Acetyl-D-glucosamine 6-phosphate <-> Acetate + D-Glucosamine phosphate in the cytosol. N-Acetyl-D-glucosamine-6-phosphate amidohydrolase (EC 3.5.1.25), encoded by ARTH_RS17810 and ARTH_RS00940 and ARTH_RS08720. KEGG R02059.
- H2O + D-Glucosamine phosphate -> NH3 + D-fructose-6-phosphate in the cytosol. D-glucosamine-6-phosphate aminohydrolase (ketol isomerizing) (EC 3.5.99.6), encoded by (ARTH_RS13155 and ARTH_RS17805 and ARTH_RS00935) or ARTH_RS08700. KEGG R00765.
- D-Glucosamine1-phosphate <-> D-Glucosamine phosphate in the cytosol. D-Glucosamine 1-phosphate 1,6-phosphomutase (EC 5.4.2.10), encoded by ARTH_RS14815. KEGG R02060.
- ATP + N-Acetyl-D-mannosamine <-> ADP + H+ + N-Acetylmannosamine 6-phosphate in the cytosol. ATP:N-acyl-D-mannosamine 6-phosphotransferase (EC 2.7.1.60), encoded by ARTH_RS00950. KEGG R02705.
- N-Acetyl-D-glucosamine 6-phosphate <-> N-Acetylmannosamine 6-phosphate in the cytosol. N-Acetyl-D-glucosamine 6-phosphate 2-epimerase (EC 5.1.3.9), encoded by ARTH_RS00945. KEGG R02087.
- NADP + UDP-MurNAc <-> NADPH + H+ + UDP-N-acetylglucosamine enolpyruvate in the cytosol. UDP-N-acetylmuramate:NADP+ oxidoreductase (EC 1.1.1.158, 1.3.1.98), encoded by ARTH_RS15360. KEGG R03192.
- UDP-N-acetylglucosamine + Phosphoenolpyruvate <-> Phosphate + UDP-N-acetylglucosamine enolpyruvate in the cytosol. Phosphoenolpyruvate:UDP-N-acetyl-D-glucosamine 1-carboxyvinyl-transferase (EC 2.5.1.7), encoded by ARTH_RS12760 and ARTH_RS19565. KEGG R00660.
- H2O + Chitobiose -> 2 N-Acetyl-D-glucosamine in the cytosol. chitobiose N-acetylglucosaminohydrolase (EC 3.2.1.52), encoded by ARTH_RS14680 and ARTH_RS02575 and ARTH_RS15995. KEGG R00022.
- Acetyl-CoA + D-Glucosamine1-phosphate -> CoA + H+ + N-Acetyl-D-glucosamine1-phosphate in the cytosol. Acetyl-CoA:D-glucosamine-1-phosphate N-acetyltransferase (EC 2.3.1.157), encoded by ARTH_RS06175. KEGG R05332.
- UTP + N-Acetyl-D-glucosamine1-phosphate <-> PPi + UDP-N-acetylglucosamine in the cytosol. UTP:N-acetyl-alpha-D-glucosamine-1-phosphate uridylyltransferase (EC 2.7.7.23), encoded by ARTH_RS06175. KEGG R00416.
- UDP-N-acetylglucosamine <-> UDP-N-acetyl-D-galactosamine in the cytosol. UDP-N-acetyl-D-glucosamine 4-epimerase (EC 5.1.3.2, 5.1.3.7), encoded by ARTH_RS14270 and ARTH_RS16915 and ARTH_RS20605 and ARTH_RS17520 and ARTH_RS02465. KEGG R00418.

Subsystem: Amino sugar and nucleotide sugar metabolism